Organism: Aspergillus sclerotialis. Proteins placed by automatic annotation (unreviewed entries).

Sub-pathway: AMP from IMP
Step 1 of 2: adenylosuccinate synthase (EC 6.3.4.4). Genes: PHISCL_07443 (A0A3A2ZQN5)
  IMP + L-aspartate + GTP = N(6)-(1,2-dicarboxyethyl)-AMP + GDP + phosphate + 2 H(+) [RHEA:15753]
Step 2 of 2: adenylosuccinate lyase (EC 4.3.2.2). Genes: PHISCL_05413 (A0A3A2ZSF9)
  (2S)-2-[5-amino-1-(5-phospho-beta-D-ribosyl)imidazole-4-carboxamido]succinate = 5-amino-1-(5-phospho-beta-D-ribosyl)imidazole-4-carboxamide + fumarate [RHEA:23920]
  N(6)-(1,2-dicarboxyethyl)-AMP = fumarate + AMP [RHEA:16853]

Pathway: AMP biosynthesis via de novo pathway (purine metabolism) in Aspergillus sclerotialis.
